stachyose degradation

Organism: Olea europaea var. sylvestris
Source: Oeuropaea_sylvestrisCyc enzyme list, placed on PMN pathways by enzyme name (computationally predicted pathway/genome database)

Steps:
1. stachyose + H2O => raffinose + α-D-galactopyranose (EC 3.2.1.22; RXN-11501)
   no enzyme is linked to this step in the database
2. raffinose + H2O => α-D-galactopyranose + sucrose (EC 3.2.1; RXN-11502)
   no enzyme is linked to this step in the database
3. α-D-galactopyranose + ATP => H+ + α-D-galactose 1-phosphate + ADP (EC 2.7.1.6; GALACTOKIN-RXN)
   enzyme: galactokinase, encoded by Oeu046580.1, Oeu001157.1, Oeu027343.1
   follows step 4
4. H+ + α-D-galactose 1-phosphate + UTP => UDP-α-D-galactose + diphosphate (EC 2.7.7.10, 2.7.7.64; UTPHEXPURIDYLYLTRANS-RXN)
   enzyme: UDP-galactose pyrophosphorylase, encoded by Oeu047171.1, Oeu045951.3, Oeu003888.1, Oeu060008.1
   follows step 5
5. UDP-α-D-galactose <=> UDP-α-D-glucose (EC 5.1.3.2; UDPGLUCEPIM-RXN)
   enzyme: UDP-glucose 4-epimerase, encoded by Oeu050242.1, Oeu029778.1, Oeu046580.1, Oeu058005.1, Oeu001157.1, Oeu012623.1, Oeu027343.1, Oeu063513.1, Oeu063514.1
6. UDP-α-D-glucose + α-D-galactose 1-phosphate => UDP-α-D-galactose + α-D-glucopyranose 1-phosphate (EC 2.7.7.12; GALACTURIDYLYLTRANS-RXN)
   no enzyme is linked to this step in the database
   follows step 3
7. α-D-glucopyranose 1-phosphate + UTP + H+ <=> UDP-α-D-glucose + diphosphate (EC 2.7.7.64, 2.7.7.9; GLUC1PURIDYLTRANS-RXN)
   no enzyme is linked to this step in the database
   follows step 5, 3

Genes (13): Oeu046580.1, Oeu001157.1, Oeu027343.1, Oeu047171.1, Oeu045951.3, Oeu003888.1, Oeu060008.1, Oeu050242.1, Oeu029778.1, Oeu058005.1, Oeu012623.1, Oeu063513.1, Oeu063514.1

Identifier: PWY-6527
Pathway class: Sugar Degradation
Evidence in the reference record: computational

Summary (from the reference record of this pathway):
Translocation of raffinose and stachyose is pronounced in members of the Cucurbitaceae family. One of the photosynthetic products in Cucurbitaceae is translocated as raffinose and stachyose [PMID 12943544]. Galactose metabolism in fruits is poorly understood as compared to sucrose metabolism, Cucurbitaceae plants are excellent models to elucidate the various pathways of galactose metabolism, particularly those involved in fruit ripening [PMID 16829585]. This pathway describes the degradation of stachyose and raffinose and recruitment of α-D-galactose into the fruit sink where a series of enzymes phosphorylate them. Free galactose is not present in the sink tissues. The raffinose and stachyose oligosaccharides are first subjected to α-galactosidase activity, which release free galactose into the sink tissue. The pathway begins by the hydrolytic removal of α-D-galactose and is translocated into the fruit sink [PMID 16662141].
